Vesicle trafficking > post-Golgi trafficking > vesicle tethering > Golgin-mediated tethering > golgin (CASP)
Vanilla planifolia, MapMan bin assignment (PLAZA 5.0)

Identifier: 22.3.4.10.2
Parent bin: Vesicle trafficking > post-Golgi trafficking > vesicle tethering > Golgin-mediated tethering

Genes assigned to this bin (3):
- HPP92_013262
- HPP92_013215
- HPP92_013216
